MapMan bin: Cell cycle organisation > DNA replication > elongation > DNA polymerase epsilon complex > catalytic component POL2/POLE1
Species: Spirodela polyrhiza
Database: MapMan bin assignment (PLAZA 5.0)
Identifier: 13.2.3.3.1
Parent bin: Cell cycle organisation > DNA replication > elongation > DNA polymerase epsilon complex

Genes assigned to this bin (1):
- Spipo0G0007400
